Organism: Micromonospora inositola. Proteins placed by automatic annotation (unreviewed entries).

Sub-pathway: UDP from UMP (UMPK route)
Step 1 of 1: UMP kinase (EC 2.7.4.22). Genes: pyrH (GA0070613_0337, A0A1C5GSS6)
  UMP + ATP = UDP + ADP [RHEA:24400]

Sub-pathway: CTP from UDP
Step 2 of 2: CTP synthase (glutamine hydrolyzing) (EC 6.3.4.2). Genes: pyrG (GA0070613_5716, A0A1C5JX74)
  UTP + L-glutamine + ATP + H2O = CTP + L-glutamate + ADP + phosphate + 2 H(+) [RHEA:26426]
  L-glutamine + H2O = L-glutamate + NH4(+) [RHEA:15889]
  UTP + NH4(+) + ATP = CTP + ADP + phosphate + 2 H(+) [RHEA:16597]

Pathway: CTP biosynthesis via de novo pathway (pyrimidine metabolism) in Micromonospora inositola.
